Tetrahydrofolate interconversion in Malus baccata

Class: One-carbon metabolism. Proteins placed by automatic annotation (unreviewed entries).

Member: glycine hydroxymethyltransferase (EC 2.1.2.1). Genes: C1H46_043494 (A0A540K9R6), C1H46_034584 (A0A540L077), C1H46_034131 (A0A540L1G2), C1H46_032347 (A0A540L723), C1H46_027746 (A0A540LJT4), C1H46_025200 (A0A540LRX3), C1H46_023713 (A0A540LW24), C1H46_017304 (A0A540ME92), C1H46_015702 (A0A540MJU2), C1H46_010693 (A0A540MY68), C1H46_007442 (A0A540N8M9), C1H46_006172 (A0A540NAY6), C1H46_000201 (A0A540NTB6)
  (6R)-5,10-methylene-5,6,7,8-tetrahydrofolate + glycine + H2O = (6S)-5,6,7,8-tetrahydrofolate + L-serine [RHEA:15481]
Member: methylenetetrahydrofolate reductase (NADH) (EC 1.5.1.54); methylenetetrahydrofolate reductase [NAD(P)H] (EC 1.5.1.20). Genes: C1H46_030773 (A0A540LBD1)
  (6S)-5-methyl-5,6,7,8-tetrahydrofolate + NAD(+) = (6R)-5,10-methylene-5,6,7,8-tetrahydrofolate + NADH + H(+) [RHEA:19821]
Member: formate--tetrahydrofolate ligase (EC 6.3.4.3). Genes: C1H46_012340 (A0A540MTD6)
  (6S)-5,6,7,8-tetrahydrofolate + formate + ATP = (6R)-10-formyltetrahydrofolate + ADP + phosphate [RHEA:20221]
Other members. Genes: C1H46_042261 (A0A540KE40), C1H46_018432 (A0A540MB22)
